RNA biosynthesis > transcriptional regulation > transcription factor (FRS/FRF)
Acer truncatum, MapMan bin assignment (PLAZA 5.0)

Identifier: 15.5.44
Parent bin: RNA biosynthesis > transcriptional regulation

Genes assigned to this bin (143):
- Atru.chr3.2441
- Atru.chr6.1117
- Atru.chr3.4237
- Atru.chr1.2309
- Atru.chr3.3230
- Atru.chr1.2535
- Atru.chr3.3011
- Atru.chr6.3386
- Atru.chr6.1102
- Atru.chr10.181
- Atru.chr5.2454
- Atru.chr3.3831
- Atru.ctg1152.5
- Atru.chr9.772
- Atru.chr5.1513
- Atru.chr4.632
- Atru.chr4.1194
- Atru.chr5.1057
- Atru.chr7.2455
- Atru.chr11.22
- Atru.chr3.1746
- Atru.chr11.19
- Atru.chr11.570
- Atru.chr6.3385
- Atru.chr8.1000
- Atru.chr3.1377
- Atru.chr11.2219
- Atru.chr4.2676
- Atru.chr1.136
- Atru.chr8.997
- Atru.chr8.388
- Atru.chr1.2884
- Atru.chr10.425
- Atru.chr8.995
- Atru.chr6.353
- Atru.chr4.2953
- Atru.chr2.3305
- Atru.chr11.228
- Atru.chr4.2684
- Atru.chr4.1231
- Atru.chr11.1014
- Atru.chr5.1056
- Atru.chr12.1212
- Atru.chr8.434
- Atru.chr1.1454
- Atru.chr7.2681
- Atru.chr1.2310
- Atru.chr10.182
- Atru.chr3.110
- Atru.chr11.1314
- Atru.chr1.135
- Atru.chr4.640
- Atru.chr8.1689
- Atru.chr8.3
- Atru.chr13.1504
- Atru.chr4.2954
- Atru.chr6.3530
- Atru.chr3.3093
- Atru.chr7.126
- Atru.chr1.1263
- Atru.chr2.576
- Atru.chr3.19
- Atru.chr12.1477
- Atru.chr13.2640
- Atru.chr13.1929
- Atru.chr4.215
- Atru.chr7.70
- Atru.chr12.1141
- Atru.chr5.2802
- Atru.chr11.656
- Atru.chr1.809
- Atru.chr1.249
- Atru.chr6.3531
- Atru.chr7.367
- Atru.chr8.2
- Atru.chr11.1110
- Atru.chr5.1894
- Atru.chr6.1396
- Atru.chr11.569
- Atru.chr8.674
- Atru.chr12.1188
- Atru.chr4.1170
- Atru.chr4.216
- Atru.chr4.1192
- Atru.chr10.435
- Atru.chr11.1099
- Atru.chr3.3235
- Atru.chr1.1740
- Atru.chr3.3830
- Atru.chr8.405
- Atru.chr5.3588
- Atru.chr11.229
- Atru.chr2.270
- Atru.chr1.1247
- Atru.chr4.1169
- Atru.chr1.1265
- Atru.chr4.298
- Atru.chr9.771
- Atru.chr4.254
- Atru.ctg1152.6
- Atru.chr5.3589
- Atru.chr13.2492
- Atru.chr2.2773
- Atru.chr7.1229
- Atru.chr7.1320
- Atru.chr6.1103
- Atru.chr3.1378
- Atru.chr3.2575
- Atru.chr2.2248
- Atru.chr4.1492
- Atru.chr1.2070
- Atru.chr3.3231
- Atru.chr4.1190
- Atru.chr2.2016
- Atru.chr3.1745
- Atru.chr3.89
- Atru.chr4.2354
- Atru.chr6.1868
- Atru.chr4.1199
- Atru.chr6.3529
- Atru.chr13.2639
- Atru.chr3.3094
- Atru.chr3.2698
- Atru.chr3.2034
- Atru.chr6.1867
- Atru.chr1.1264
- Atru.chr4.2343
- Atru.chr4.890
- Atru.chr5.514
- Atru.chr1.250
- Atru.chr3.2903
- Atru.chr1.3258
- Atru.chr1.1796
- Atru.chr4.1197
- Atru.chr3.2561
- Atru.chr7.2005
- Atru.chr9.622
- Atru.chr11.859
- Atru.chr12.1768
- Atru.chr7.967
- Atru.chr13.36
- Atru.chr11.1098
- Atru.chr4.1222
